Histidine biosynthesis in Dyella thiooxydans ATSB10

Genome GCF_001641285.1 (Gammaproteobacteria); 10 of 11 orthologous groups present.

- PrsA, Phosphoribosylpyrophosphate synthetase (COG0462; EC 2.7.6.1): ATSB10_RS09505 (WP_063672352.1, 312 aa)
- HisG, ATP phosphoribosyltransferase (COG0040; EC 2.4.2.17): ATSB10_RS03710 (WP_063670587.1, 297 aa)
- HisI2, Phosphoribosyl-ATP pyrophosphohydrolase (COG0140; EC 3.6.1.31): ATSB10_RS03745 (WP_063670600.1, 210 aa)
- HisI1, Phosphoribosyl-AMP cyclohydrolase (COG0139; EC 3.5.4.19): ATSB10_RS03745 (WP_063670600.1, 210 aa)
- HisA, Phosphoribosylformimino-5-aminoimidazole carboxamide ribonucleotide (ProFAR) isomerase (COG0106; EC 5.3.1.16): ATSB10_RS03735 (WP_063670596.1, 242 aa)
- HisF, Imidazole glycerol-phosphate, synthase subunit (COG0107; EC 4.3.2.10): ATSB10_RS03740 (WP_063670598.1, 256 aa)
- HisH, Imidazole glycerol-phosphate synthase, glutamine amidotransferase subunit (COG0118; EC 4.3.2.10): ATSB10_RS03730 (WP_063670594.1, 196 aa)
- HisB2, Imidazole glycerol-phosphate dehydratase (COG0131; EC 4.2.1.19): ATSB10_RS03725 (WP_063670592.1, 354 aa)
- HisB1/GmhB, Histidinol phosphatase, HAD superfamily (COG0241; EC 3.1.3.15): ATSB10_RS03725 (WP_063670592.1, 354 aa)
- HisD, Histidinol dehydrogenase (COG0141; EC 1.1.1.23): ATSB10_RS03715 (WP_063670588.1, 435 aa)
Not found in this genome: HIS2 (COG1387)
